Organism: Raphidocelis subcapitata. Proteins placed by automatic annotation (unreviewed entries).

Member: molybdopterin synthase sulfurtransferase (EC 2.8.1.11); molybdopterin-synthase adenylyltransferase (EC 2.7.7.80). Genes: MOCS3 (Rsub_01892, A0A2V0NWI4)
  [molybdopterin-synthase sulfur-carrier protein]-C-terminal Gly-Gly-AMP + S-sulfanyl-L-cysteinyl-[cysteine desulfurase] + AH2 = [molybdopterin-synthase sulfur-carrier protein]-C-terminal-Gly-aminoethanethioate + L-cysteinyl-[cysteine desulfurase] + A + AMP + 2 H(+) [RHEA:48612]
  [molybdopterin-synthase sulfur-carrier protein]-C-terminal Gly-Gly + ATP + H(+) = [molybdopterin-synthase sulfur-carrier protein]-C-terminal Gly-Gly-AMP + diphosphate [RHEA:43616]
Member: tRNA carboxymethyluridine synthase (EC 2.3.1.311). Genes: Rsub_02102 (A0A2V0NWN4)
  uridine(34) in tRNA + acetyl-CoA + S-adenosyl-L-methionine + H2O = 5-(carboxymethyl)uridine(34) in tRNA + 5'-deoxyadenosine + L-methionine + CoA + 2 H(+) [RHEA:61020]
Other members. Genes: Rsub_03846 (A0A2V0NTM4), Rsub_05068 (A0A2V0NZE8), Rsub_05431 (A0A2V0P1L3), NCS6 (Rsub_06438, A0A2V0P6B8), Rsub_09651 (A0A2V0PI93), Rsub_13179 (A0A2V0PL21), Rsub_12507 (A0A2V0PQS5)

Pathway: 5-methoxycarbonylmethyl-2-thiouridine-tRNA biosynthesis (trna modification) in Raphidocelis subcapitata.
